Organism: Rhizobium etli CFN 42. Proteins placed by automatic annotation (unreviewed entries).

Sub-pathway: L-glutamate from L-proline
Step 2 of 2: L-glutamate gamma-semialdehyde dehydrogenase (EC 1.2.1.88); proline dehydrogenase (EC 1.5.5.2). Genes: putA (RHE_PF00384, Q2JYR2)
  L-glutamate 5-semialdehyde + NAD(+) + H2O = L-glutamate + NADH + 2 H(+) [RHEA:30235]
  L-proline + a quinone = (S)-1-pyrroline-5-carboxylate + a quinol + H(+) [RHEA:23784]

Pathway: L-proline degradation into L-glutamate (amino-acid degradation) in Rhizobium etli CFN 42.
